L-homocysteine biosynthesis in Actinomycetospora cinnamomea

Class: Amino-acid biosynthesis. Proteins placed by automatic annotation (unreviewed entries).

Sub-pathway: L-homocysteine from S-adenosyl-L-homocysteine
Step 1 of 1: adenosylhomocysteinase (EC 3.13.2.1). Genes: ahcY (C8D89_101762, A0A2U1FRW3)
  S-adenosyl-L-homocysteine + H2O = L-homocysteine + adenosine [RHEA:21708]
